Amino Acid Metabolism in Myxococcus stipitatus DSM 14675
Subsystem of EMBL GEMs Myxococcus stipitatus DSM 14675, a genome-scale metabolic model of Myxococcus stipitatus DSM 14675. It holds 4 reactions and 4 genes.
The model file names no subsystems; reactions are grouped by the subsystem or pathway that their identifiers have in BiGG, VMH, KEGG or MetaCyc, so a group may be only a fragment of its pathway.

1. L-alanine dehydrogenase (ALAD_L), EC 1.4.1.1
   L-Alanine + H2O + NAD+ => H+ + NADH + Ammonium + Pyruvate  (cytosol)
   Genes: WP_015349372.1

2. Phenylacetate-CoA ligase (indoleacetate) (PACCOAL3)
   ATP + CoA + Indole 3 acetate => AMP + Diphosphate + S-2-(indol-3-yl)acetyl-CoA  (cytosol)
   Genes: WP_044278302.1

3. PUTA3, EC 1.2.1.88
   L-Glutamate 5-semialdehyde + H2O + NAD+ => L-Glutamate + 2 H+ + NADH  (cytosol)
   Genes: WP_015347586.1

4. Ornithine transacetylase (ORNTAC), EC 2.3.1.35
   N2-Acetyl-L-ornithine + L-Glutamate <=> N-Acetyl-L-glutamate + Ornithine  (cytosol)
   Genes: WP_015351116.1

Genes: WP_015349372.1, WP_015351116.1, WP_044278302.1, WP_015347586.1